Fatty acid beta-oxidation in Marinobacter excellens LAMA 842

Class: Lipid metabolism. Proteins placed by automatic annotation (unreviewed entries).

Member: long-chain-acyl-CoA dehydrogenase (EC 1.3.8.8); medium-chain acyl-CoA dehydrogenase (EC 1.3.8.7). Genes: J122_1971 (A0A137SC99), J122_359 (A0A137SIP6)
  a long-chain 2,3-saturated fatty acyl-CoA + oxidized [electron-transfer flavoprotein] + H(+) = a long-chain (2E)-enoyl-CoA + reduced [electron-transfer flavoprotein] [RHEA:17721]
  a medium-chain 2,3-saturated fatty acyl-CoA + oxidized [electron-transfer flavoprotein] + H(+) = a medium-chain (2E)-enoyl-CoA + reduced [electron-transfer flavoprotein] [RHEA:14477]
Member: acetyl-CoA C-acyltransferase (EC 2.3.1.16). Genes: fadA (J122_2087, A0A137SBJ2)
  an acyl-CoA + acetyl-CoA = a 3-oxoacyl-CoA + CoA [RHEA:21564]
Member: 3-hydroxyacyl-CoA dehydrogenase (EC 1.1.1.35). Genes: J122_3245 (A0A137S5H4), J122_2086 (A0A137SBQ3)
  a (3S)-3-hydroxyacyl-CoA + NAD(+) = a 3-oxoacyl-CoA + NADH + H(+) [RHEA:22432]
Other members. Genes: J122_3551 (A0A137S3P5)
